PKB-mediated events

Organism: Gallus gallus
Source: Reactome R-GGA-109703

Inferred computationally, by protein orthology, from the curated human pathway; names of forms and residue numbers follow that pathway's proteins.

Parent pathway: PI3K Cascade
Contains the pathways:
- PDE3B signalling

Genes (sub-pathways included) (1): PDE3B